Glycine, serine and threonine metabolism - Clostridium isatidis
KEGG pathway cia00260
Organism: Clostridium isatidis (Prokaryotes > Bacteria > Clostridia > Clostridium)
The steps and any description are KEGG's general ones. This genome's genes are matched to them by orthology.
Class: Metabolism > Amino acid metabolism

Threonine biosynthesis, aspartate => homoserine => threonine (module M00018, complete in this genome):
1. L-Aspartate => 4-Phospho-L-aspartate. ATP + L-Aspartate <=> ADP + 4-Phospho-L-aspartate (R00480, EC 2.7.2.4). Catalysed by aspartate kinase: BEN51_00525, BEN51_05320, BEN51_12250.
2. 4-Phospho-L-aspartate => L-Aspartate 4-semialdehyde. L-Aspartate 4-semialdehyde + Orthophosphate + NADP+ <=> 4-Phospho-L-aspartate + NADPH + H+ (R02291, EC 1.2.1.11). Catalysed by aspartate-semialdehyde dehydrogenase: BEN51_03730, BEN51_12245.
3. L-Aspartate 4-semialdehyde <=> L-Homoserine. L-Homoserine + NAD+ <=> L-Aspartate 4-semialdehyde + NADH + H+ (R01773, EC 1.1.1.3). Catalysed by homoserine dehydrogenase: BEN51_00530, BEN51_01720. Alternatively: L-Homoserine + NADP+ <=> L-Aspartate 4-semialdehyde + NADPH + H+ (R01775, EC 1.1.1.3). Catalysed by homoserine dehydrogenase: BEN51_00530, BEN51_01720.
4. L-Homoserine => O-Phospho-L-homoserine. ATP + L-Homoserine <=> ADP + O-Phospho-L-homoserine (R01771, EC 2.7.1.39). Catalysed by homoserine kinase: BEN51_00540.
5. O-Phospho-L-homoserine => L-Threonine. O-Phospho-L-homoserine + H2O <=> L-Threonine + Orthophosphate (R01466, EC 4.2.3.1). Catalysed by threonine synthase: BEN51_00535.

Further reactions:
* Glycine <=> L-Serine. 5,10-Methylenetetrahydrofolate + Glycine + H2O <=> Tetrahydrofolate + L-Serine (R00945, EC 2.1.2.1). Catalysed by glycine hydroxymethyltransferase: BEN51_03520.
* L-Serine => Pyruvate. L-Serine <=> Pyruvate + Ammonia (R00220, EC 4.3.1.17, 4.3.1.19). Catalysed by L-serine dehydratase: BEN51_08355, BEN51_08360; threonine dehydratase: BEN51_04255.
* 3-Phospho-D-glycerate <=> 3-Phosphonooxypyruvate. 3-Phospho-D-glycerate + NAD+ <=> 3-Phosphonooxypyruvate + NADH + H+ (R01513, EC 1.1.1.95). Catalysed by D-3-phosphoglycerate dehydrogenase / 2-oxoglutarate reductase: BEN51_13045.
* L-Threonine <=> Glycine. L-Threonine <=> Glycine + Acetaldehyde (R00751, EC 4.1.2.48). Catalysed by threonine aldolase: BEN51_08710.
* Glycine <=> L-Allothreonine. L-Allothreonine <=> Glycine + Acetaldehyde (R06171, EC 4.1.2.48). Catalysed by threonine aldolase: BEN51_08710.
* L-Threonine => 2-Oxobutanoate. L-Threonine <=> 2-Oxobutanoate + Ammonia (R00996, EC 4.3.1.19). Catalysed by threonine dehydratase: BEN51_04255.
* L-Serine => Phosphatidylserine. CDP-diacylglycerol + L-Serine <=> CMP + Phosphatidylserine (R01800, EC 2.7.8.8). Catalysed by CDP-diacylglycerol---serine O-phosphatidyltransferase: BEN51_07985.
* L-Serine => L-Tryptophan. L-Serine + Indoleglycerol phosphate <=> L-Tryptophan + D-Glyceraldehyde 3-phosphate + H2O (R02722, EC 4.2.1.20). Catalysed by tryptophan synthase alpha chain: BEN51_12870; tryptophan synthase beta chain: BEN51_12875.
* D-Glycerate => 2-Phospho-D-glycerate. D-Glycerate + ATP <=> 2-Phospho-D-glycerate + ADP (R08572, EC 2.7.1.165). Catalysed by glycerate 2-kinase: BEN51_10320.
* 2-Phospho-D-glycerate <=> 3-Phospho-D-glycerate (R01518, EC 5.4.2.12). Catalysed by 2,3-bisphosphoglycerate-independent phosphoglycerate mutase: BEN51_07870.

Modules complete in this genome:
* Threonine biosynthesis, aspartate => homoserine => threonine (M00018)
